Organism: Pseudoclavibacter chungangensis. Proteins placed by automatic annotation (unreviewed entries).

Sub-pathway: FMN from riboflavin (ATP route)
Step 1 of 1: riboflavin kinase (EC 2.7.1.26); FAD synthase (EC 2.7.7.2). Genes: F8O01_08600 (A0A7J5BSK5)
  riboflavin + ATP = FMN + ADP + H(+) [RHEA:14357]
  FMN + ATP + H(+) = FAD + diphosphate [RHEA:17237]

Pathway: FMN biosynthesis (cofactor biosynthesis) in Pseudoclavibacter chungangensis.
